RNA processing > RNA export > receptor-mediated nuclear transport > nuclear transport receptor activities > snRNA transport karyopherin (XPO5)
Lotus japonicus, MapMan bin assignment (MapMan store resource 543)

Identifier: 16.3.1.1.2
Parent bin: RNA processing > RNA export > receptor-mediated nuclear transport > nuclear transport receptor activities

Genes assigned to this bin (1):
- lotjagi1g1v0777300
